Organism: Magnolia biondii
Source: MapMan bin assignment (PLAZA 5.0)

Ribosomal arginine N-methyltransferase (2):
MBI19_g36133_MAGBIO, MBI19_g20786_MAGBIO

MapMan bin: Protein biosynthesis > ribosome biogenesis > ribosome assembly
Identifier: 17.1.4
Parent bin: Protein biosynthesis > ribosome biogenesis
Child terms with annotated genes: Protein biosynthesis > ribosome biogenesis > ribosome assembly > ribosomal protein arginine N-methyltransferase (PRMT3) (2)
